ATP-dependent chromatin remodeling - Clavelina lepadiformis (light-bulb sea squirt)
KEGG pathway clep03082
Organism: Clavelina lepadiformis (light-bulb sea squirt) (Eukaryotes > Animals > other Chordates > Tunicates)
Derived from the reference map by orthology, which does not show that the pathway is active here.
Only part of this genome's gene assignments is listed here.
Class: Genetic Information Processing > Chromosome

Genes:
- 143450363: DNA polymerase epsilon subunit 3 [K02326; EC 2.7.7.7]
- 143448745: RuvB-like protein 1 [K04499; EC 5.6.2.4]
- 143472649: ubiquitin carboxyl-terminal hydrolase L5 [K05610; EC 3.4.19.12]
- 143448875: histone deacetylase 1/2 [K06067; EC 3.5.1.98]
- 143452053: transformation/transcription domain-associated protein [K08874]
- 143462860: transcription factor YY [K09201]
- 143458776: histone-binding protein RBBP4 [K10752]
- 143448931: histone acetyltransferase HTATIP [K11304; EC 2.3.1.48]
- 143461823: E1A-binding protein p400 [K11320; EC 5.6.2.-]
- 143456989: DNA methyltransferase 1-associated protein 1 [K11324]
- 143464599: actin-like protein 6A [K11340]
- 143451308: methyl-CpG-binding domain protein 2-like [K11591]
- 143459009: SWI/SNF-related matrix-associated actin-dependent regulator of chromatin subfamily A member 2/4 [K11647; EC 5.6.2.-]
- 143446165: SWI/SNF-related matrix-associated actin-dependent regulator of chromatin subfamily B member 1 [K11648]
- 143451594: SWI/SNF-related matrix-associated actin-dependent regulator of chromatin subfamily C [K11649]
- 143452016: SWI/SNF-related matrix-associated actin-dependent regulator of chromatin subfamily D [K11650]
- 143455532: SWI/SNF-related matrix-associated actin-dependent regulator of chromatin subfamily A member 5 [K11654; EC 5.6.2.-]
- 143445794: bromodomain adjacent to zinc finger domain protein 1A [K11655]
- 143445855: bromodomain adjacent to zinc finger domain protein 1B [K11658]
- 143450887: actin-related protein 6 [K11662]
- 143464632: chromatin-remodeling ATPase INO80 [K11665; EC 5.6.2.-]
- 143448255: actin-related protein 8 [K11673]
- 143464451: microspherule protein 1 [K11674]
- 143449678: protein polybromo-1 [K11757]
- 143450820: BRG1-associated factor 45A [K22197]
- 143461653: zinc finger protein neuro-d4/cer-d4 [K22198]
- 143461986: transcriptional repressor p66 [K23194]
